One subsystem of EMBL GEMs Methylacidiphilum kamchatkense Kam1, a genome-scale metabolic model of Methylacidiphilum kamchatkense Kam1: 43 reactions and 22 genes.
The model file names no subsystems; reactions are grouped by the subsystem or pathway that their identifiers have in BiGG, VMH, KEGG or MetaCyc, so a group may be only a fragment of its pathway.

1. 3-deoxy -D-manno-octulosonic -acid 8-phosphate synthase, EC 2.5.1.55
   D-Arabinose 5-phosphate + H2O + Phosphoenolpyruvate → 3-Deoxy-D-manno-octulosonate 8-phosphate + Phosphate  (cytosol)
   Genes: WP_039721700.1

2. 3-deoxy-manno-octulosonate-8-phosphatase, EC 3.1.3.45
   H2O + 3-Deoxy-D-manno-octulosonate 8-phosphate → 3-Deoxy-D-manno-2-octulosonate + Phosphate  (cytosol)

3. 3-deoxy-manno-octulosonate cytidylyltransferase, EC 2.7.7.38
   CTP + 3-Deoxy-D-manno-2-octulosonate → CMP-3-deoxy-D-manno-octulosonate + Diphosphate  (cytosol)
   Genes: WP_039721698.1

4. 3-deoxy-D-manno-octulosonic acid transferase, EC 2.4.99.12
   CMP-3-deoxy-D-manno-octulosonate + 2,3,2'3'-Tetrakis(beta-hydroxymyristoyl)-D-glucosaminyl-1,6-beta-D-glucosamine 1,4'-bisphosphate → CMP + H+ + KDO-lipid IV(A)  (cytosol)
   Genes: WP_052250433.1

5. 3-deoxy-D-manno-octulosonic acid transferase, EC 2.4.99.13
   CMP-3-deoxy-D-manno-octulosonate + KDO-lipid IV(A) → CMP + H+ + KDO(2)-lipid IV(A)  (cytosol)
   Genes: WP_052250433.1

6. 3-deoxy-D-manno-octulosonic acid transferase (glucosediaminyl)
   CMP-3-deoxy-D-manno-octulosonate + KDO-lipid IV(A) (glucosediaminyl) → CMP + H+ + KDO(2)-lipid IV(A) (glucosediaminyl)  (cytosol)
   Genes: WP_052250433.1

7. Endotoxin Synthesis (lauroyl transferase) (glucosediaminyl)
   Dodecanoyl-ACP (n-C12:0ACP) + KDO(2)-lipid IV(A) (glucosediaminyl) → Acyl carrier protein + KDO(2)-lipid IV(A) with laurate (glucosediaminyl)  (cytosol)

8. UDP-N-acetylglucosamine acyltransferase, EC 2.3.1.129
   (R)-3-Hydroxytetradecanoyl-[acyl-carrier protein] + UDP-N-acetyl-D-glucosamine ⇌ Acyl carrier protein + UDP-3-O-(3-hydroxytetradecanoyl)-N-acetylglucosamine  (cytosol)
   Genes: WP_039720896.1 or WP_039722203.1 or (WP_039721374.1 and WP_039722203.1)

9. UDP-2-N-acetylglucose-2,3-diamine acyltransferase
   (R)-3-Hydroxytetradecanoyl-[acyl-carrier protein] + UDP-2-N-acetylglucose-2,3-diamine ⇌ Acyl carrier protein + H+ + UDP-3-N-(3-hydroxytetradecanoyl)-2-N-acetylglucosediamine  (cytosol)
   Genes: WP_039720896.1 or WP_039722203.1

10. UDP-3-N-2-N-acetylglucosediamine deacetylase
   H2O + UDP-3-N-(3-hydroxytetradecanoyl)-2-N-acetylglucosediamine → Acetate + UDP-3-N-(3-hydroxytetradecanoyl)-glucose-2,3-diamine  (cytosol)

11. UDP-3-N-(3-hydroxymyristoyl)glucosediamine 2-N-acyltransferase
   (R)-3-Hydroxytetradecanoyl-[acyl-carrier protein] + UDP-3-N-(3-hydroxytetradecanoyl)-glucose-2,3-diamine → Acyl carrier protein + H+ + UDP-2,3-bis(3-hydroxytetradecanoyl)glucosediamine  (cytosol)
   Genes: WP_039720551.1

12. Lipid A disaccaride synthase (glucosediaminyl)
   2,3-Bis(3-hydroxytetradecanoyl)-beta-D-glucosediamine 1-phosphate + UDP-2,3-bis(3-hydroxytetradecanoyl)glucosediamine → H+ + UDP + Lipid A Disaccharide (glucosediaminyl)  (cytosol)
   Genes: WP_039721204.1

13. Tetraacyldisaccharide 4'kinase (glucosediaminyl)
   ATP + Lipid A Disaccharide (glucosediaminyl) → ADP + H+ + 2,3,2'3'-Tetrakis(beta-hydroxymyristoyl)-D-glucosaminyl-1,6-beta-D-glucosediaminyl 1,4'-bisphosphate  (cytosol)
   Genes: WP_039721341.1

14. 3-deoxy-D-manno-octulosonic acid transferase (glucosediaminyl)
   CMP-3-deoxy-D-manno-octulosonate + 2,3,2'3'-Tetrakis(beta-hydroxymyristoyl)-D-glucosaminyl-1,6-beta-D-glucosediaminyl 1,4'-bisphosphate → CMP + H+ + KDO-lipid IV(A) (glucosediaminyl)  (cytosol)
   Genes: WP_052250433.1

15. UDP-N-2,N-3-di-(3-hydroxyacyl)glucosediamine pyrophosphatase
   H2O + UDP-2,3-bis(3-hydroxytetradecanoyl)glucosediamine → 2 H+ + UMP + 2,3-Bis(3-hydroxytetradecanoyl)-beta-D-glucosediamine 1-phosphate  (cytosol)

16. UDP-3-O-acetylglucosamine deacetylase, EC 3.5.1.108
   H2O + UDP-3-O-(3-hydroxytetradecanoyl)-N-acetylglucosamine → Acetate + UDP-3-O-(3-hydroxytetradecanoyl)-D-glucosamine  (cytosol)
   Genes: WP_039722204.1

17. UDP-3-O-(3-hydroxymyristoyl)glucosamine acyltransferase, EC 2.3.1.191
   (R)-3-Hydroxytetradecanoyl-[acyl-carrier protein] + UDP-3-O-(3-hydroxytetradecanoyl)-D-glucosamine → Acyl carrier protein + H+ + UDP-2,3-bis(3-hydroxytetradecanoyl)glucosamine  (cytosol)
   Genes: WP_039720551.1

18. Lipid A disaccaride synthase, EC 2.4.1.182
   2,3-Bis(3-hydroxytetradecanoyl)-beta-D-glucosaminyl 1-phosphate + UDP-2,3-bis(3-hydroxytetradecanoyl)glucosamine → H+ + Lipid A Disaccharide + UDP  (cytosol)
   Genes: WP_039721204.1

19. Tetraacyldisaccharide 4'kinase, EC 2.7.1.130
   ATP + Lipid A Disaccharide → ADP + H+ + 2,3,2'3'-Tetrakis(beta-hydroxymyristoyl)-D-glucosaminyl-1,6-beta-D-glucosamine 1,4'-bisphosphate  (cytosol)
   Genes: WP_039721341.1

20. UDP-sugar hydrolase, EC 3.6.1.54
   H2O + UDP-2,3-bis(3-hydroxytetradecanoyl)glucosamine → 2 H+ + 2,3-Bis(3-hydroxytetradecanoyl)-beta-D-glucosaminyl 1-phosphate + UMP  (cytosol)

21. Endotoxin Synthesis (myristoyl transferase) (glucosediaminyl)
   Myristoyl-ACP (n-C14:0ACP) + KDO(2)-lipid IV(A) with laurate (glucosediaminyl) → Acyl carrier protein + KDO(2)-lipid (A) (glucosediaminyl)  (cytosol)

22. Heptosyltransferase I (LPS core synthesis) (glucosediaminyl)
   ADP-L-glycero-D-manno-heptose + KDO(2)-lipid (A) (glucosediaminyl) → ADP + H+ + Heptosyl-kdo2-lipidA (glucosediaminyl)  (cytosol)
   Genes: WP_039721060.1

23. Heptosyltransferase II (LPS core synthesis) (glucosediaminyl)
   ADP-L-glycero-D-manno-heptose + Heptosyl-kdo2-lipidA (glucosediaminyl) → ADP + H+ + Heptosyl-heptosyl-kdo2-lipidA (glucosediaminyl)  (cytosol)

24. Glucosyltransferase (LPS core synthesis) (glucosediamine) (glucosyl-(1->4Hep1)-heptosyl-(1->3)-heptosyl-(1->5)-kdo2-lipidA)
   UDPglucose + Heptosyl-heptosyl-kdo2-lipidA (glucosediaminyl) → H+ + UDP + Glucosyl-heptosyl-heptosyl-kdo2-lipidA (glucosediamine)  (cytosol)
   Genes: WP_039720956.1

25. Heptosyltransferase (LPS core synthesis) (glucosediamine) (heptosyl-(1->3Hep2)-glucosyl-(1->4Hep1)-heptosyl-(1->3)-heptosyl-(1->5)-kdo2-lipidA)
   ADP-L-glycero-D-manno-heptose + Glucosyl-heptosyl-heptosyl-kdo2-lipidA (glucosediamine) → ADP + H+ + Heptosyl-glucosyl-heptosyl-heptosyl-kdo2-lipidA (glucosediamine)  (cytosol)

26. Geobacter metallireucens modelified lipid A transport via ABC system (periplasm)
   ATP [cytosol] + H2O [cytosol] + Heptosyl-glucosyl-heptosyl-heptosyl-kdo2-lipidA (glucosediamine) [cytosol] → ADP [cytosol] + H+ [cytosol] + Phosphate [cytosol] + Heptosyl-glucosyl-heptosyl-heptosyl-kdo2-lipidA (glucosediamine) [periplasm]
   Genes: WP_039720595.1

27. 4-amino-4-deoxy-L-arabinotransferase (LPS lipid A modification, periplasmic face of membrane))
   Undecaprenyl phosphate-4-amino-4-deoxy-L-arabinose + Heptosyl-glucosyl-heptosyl-heptosyl-kdo2-lipidA (glucosediamine) → Undecaprenyl phosphate + 4-Amino-4-deoxy-L-arabinose modified core oligosaccharide lipid A (G. metallireducens, variant 2)  (periplasm)
   Genes: WP_039721375.1

28. G. metallireducens core lipid A transport via ABC system (periplasm to extracellular)
   ATP [cytosol] + H2O [cytosol] + 4-Amino-4-deoxy-L-arabinose modified core oligosaccharide lipid A (G. metallireducens, variant 2) [periplasm] → ADP [cytosol] + H+ [cytosol] + Phosphate [cytosol] + 4-Amino-4-deoxy-L-arabinose modified core oligosaccharide lipid A (G. metallireducens, variant 2) [extracellular space]

29. Undecaprenyl phosphate transport (cytoplasm to periplasm)
   Undecaprenyl phosphate [periplasm] → Undecaprenyl phosphate [cytosol]

30. Galactosyltransferase LPS O antigen biosynthesis
   Undecaprenyl phosphate + UDPgalactose → UMP + Undecaprenyl-diphosphate-galactose  (cytosol)

31. Rhamnosyl transferase LPS O antigen biosynthesis
   DTDP-L-rhamnose + Undecaprenyl-diphosphate-galactose → DTDP + H+ + Undecaprenyl-diphosphate-galactose-rhamnose  (cytosol)

32. Mannosyl transferase LPS O antigen biosynthesis
   GDP-D-mannose + Undecaprenyl-diphosphate-galactose-rhamnose → GDP + H+ + Undecaprenyl-diphosphate-galactose-rhamnose-mannose  (cytosol)

33. Abequosyl transferase LPS O antigen biosynthesis
   Undecaprenyl-diphosphate-galactose-rhamnose-mannose + CDP-abequose → CDP + H+ + Undecaprenyl diphosphate galactose-rhamnose-mannose-abequose  (cytosol)

34. Sedoheptulose 7-phosphate isomerase, EC 5.3.1.28
   Sedoheptulose 7-phosphate → D-Glycero-D-manno-heptose 7-phosphate  (cytosol)
   Genes: WP_039721819.1 or WP_052250447.1

35. D-glycero-D-manno-heptose 7-phosphate kinase
   ATP + D-Glycero-D-manno-heptose 7-phosphate → ADP + D-Glycero-D-manno-heptose 1,7-bisphosphate + H+  (cytosol)
   Genes: WP_039721696.1

36. D-glycero-D-manno-heptose 1,7-bisphosphate phosphatase
   D-Glycero-D-manno-heptose 1,7-bisphosphate + H2O → D-Glycero-D-manno-heptose 1-phosphate + Phosphate  (cytosol)
   Genes: WP_039721697.1

37. D-glycero-D-manno-hepose 1-phosphate adenyltransferase, EC 2.7.7.70
   ATP + D-Glycero-D-manno-heptose 1-phosphate + H+ → ADP-D-glycero-D-manno-heptose + Diphosphate  (cytosol)
   Genes: WP_039721696.1

38. ADP-D-glycero-D-manno-heptose epimerase, EC 5.1.3.20
   ADP-D-glycero-D-manno-heptose → ADP-L-glycero-D-manno-heptose  (cytosol)
   Genes: WP_039721287.1

39. UDP-N-acetylglucosamine 3-dehydrogenase, NAD-dependent
   Nicotinamide adenine dinucleotide + UDP-N-acetyl-D-glucosamine ⇌ H+ + Nicotinamide adenine dinucleotide - reduced + UDP-2-acetamido-2-deoxy-alpha-D-ribo-hexopyranos-3-ulose  (cytosol)
   Genes: WP_039721205.1

40. UDP-2-acetamido-2-deoxy-alpha-D-ribo-hexopyranos-3-ulose 3-aminotransferase
   L-Glutamate + UDP-2-acetamido-2-deoxy-alpha-D-ribo-hexopyranos-3-ulose ⇌ 2-Oxoglutarate + UDP-2-N-acetylglucose-2,3-diamine  (cytosol)
   Genes: WP_039721442.1

41. UDP-4''-ketopentose:UDP-4-amino-4-deoxy-L-arabinose aminotransferase, EC 2.6.1.87
   L-Glutamate + UDP-4-keto-pyranose ⇌ 2-Oxoglutarate + Uridine 5''-diphospho-{beta}-4-deoxy-4-amino-L-arabinose  (cytosol)
   Genes: WP_039721314.1 or WP_039721442.1

42. UDP-glucuronate C-4'' decarboxylase, EC 1.1.1.305
   Nicotinamide adenine dinucleotide + UDP-D-glucuronate → CO2 + Nicotinamide adenine dinucleotide - reduced + UDP-4-keto-pyranose  (cytosol)

43. Transport (cytoplasm to periplasm)
   Undecaprenyl phosphate-4-amino-4-deoxy-L-arabinose [cytosol] → Undecaprenyl phosphate-4-amino-4-deoxy-L-arabinose [periplasm]

Genes: WP_039721287.1, WP_039720956.1, WP_039720595.1, WP_039721696.1, WP_039721697.1, WP_039721060.1, WP_039721698.1, WP_039721700.1, WP_039721375.1, WP_039721204.1, WP_052250433.1, WP_039721819.1, WP_052250447.1, WP_039721341.1, WP_039720551.1, WP_039721205.1, WP_039721442.1, WP_039720896.1, WP_039722203.1, WP_039721374.1, WP_039721314.1, WP_039722204.1

Subsystem: Lipopolysaccharide Biosynthesis / Recycling